Organism: Micromonospora arborensis. Proteins placed by automatic annotation (unreviewed entries).

Sub-pathway: L-cysteine from L-homocysteine and L-serine
Step 1 of 2: cystathionine beta-synthase (EC 4.2.1.22). Genes: C7C45_05490 (A0A318P6Y1)
  L-homocysteine + L-serine = L,L-cystathionine + H2O [RHEA:10112]

Pathway: L-cysteine biosynthesis (amino-acid biosynthesis) in Micromonospora arborensis.
